RNA biosynthesis > transcriptional regulation > transcription factor (HSF)
Allium sativum, MapMan bin assignment (PLAZA 5.0)

Identifier: 15.5.13
Parent bin: RNA biosynthesis > transcriptional regulation

Genes assigned to this bin (24):
- Asa0G00718
- Asa0G01036
- Asa0G02991
- Asa0G03146
- Asa0G03403
- Asa1G01216
- Asa1G03975
- Asa2G05473
- Asa4G01727
- Asa4G02336
- Asa4G02337
- Asa4G05278
- Asa5G00486
- Asa5G00955
- Asa6G00501
- Asa6G01673
- Asa6G03712
- Asa6G04911
- Asa7G01431
- Asa7G06422
- Asa7G07097
- Asa8G01031
- Asa8G02160
- Asa8G02166
